# Cell wall organisation > pectin > homogalacturonan > modification and degradation

Organism: Eragrostis curvula
Source: MapMan bin assignment (PLAZA 5.0)

Cell wall organisation > pectin > homogalacturonan > modification and degradation > pectin methylesterase (55):
EJB05_38450, EJB05_19556, EJB05_09727, EJB05_06205, EJB05_30882, EJB05_22667, EJB05_18228, EJB05_20406, EJB05_26247, EJB05_53927, EJB05_37632, EJB05_25867, EJB05_55983, EJB05_48843, EJB05_10408, EJB05_36757, EJB05_28584, EJB05_56592, EJB05_32120, EJB05_16706, EJB05_54609, EJB05_57978, EJB05_30812, EJB05_21552, EJB05_25759,
EJB05_37648, EJB05_30805, EJB05_25843, EJB05_17028, EJB05_43571, EJB05_30819, EJB05_39850, EJB05_10784, EJB05_48837, EJB05_26246, EJB05_32121, EJB05_10786, EJB05_54278, EJB05_24211, EJB05_37900, EJB05_35099, EJB05_45861, EJB05_10787, EJB05_51974, EJB05_51935, EJB05_43143, EJB05_16764, EJB05_05493, EJB05_11354, EJB05_51453,
EJB05_30827, EJB05_10559, EJB05_06893, EJB05_19824, EJB05_54109

Identifier: 21.3.1.2
Parent bin: Cell wall organisation > pectin > homogalacturonan
Child terms with annotated genes: Cell wall organisation > pectin > homogalacturonan > modification and degradation > pectin methylesterase (55)
